7,8-dihydroneopterin triphosphate biosynthesis in Priestia filamentosa

Class: Cofactor biosynthesis. Proteins placed by automatic annotation (unreviewed entries).

Sub-pathway: 7,8-dihydroneopterin triphosphate from GTP
Step 1 of 1: GTP cyclohydrolase I (EC 3.5.4.16). Genes: folE (BEH_18890, A0A1X7D337)
  GTP + H2O = 7,8-dihydroneopterin 3'-triphosphate + formate + H(+) [RHEA:17473]
